Terpenoid backbone biosynthesis in Luoshenia tenuis
Subsystem of 2763654.3 (emmamglass/ProbioticsAndWomensHealth), a genome-scale metabolic model of Luoshenia tenuis. It holds 12 reactions and 10 genes.
The model file names no subsystems; reactions are grouped by the subsystem or pathway that their identifiers have in BiGG, VMH, KEGG or MetaCyc, so a group may be only a fragment of its pathway.
Gene identifiers with a prefix, such as crs:FQB35_07530, appear to be sequence matches in KEGG and can belong to other species.

- 2-C-methyl-D-erythritol2-4-cyclodiphosphate + 2 H+ + 2 Reducedferredoxin ⇌ H2O + 1-Hydroxy-2-methyl-2-butenyl 4-diphosphate + 2 Oxidizedferredoxin in the cytosol. (E)-4-hydroxy-3-methylbut-2-en-1-yl-diphosphate:oxidized ferredoxin (EC 1.17.7.1), encoded by crs:FQB35_07530.
- 1-Hydroxy-2-methyl-2-butenyl 4-diphosphate + NADH + H+ → DMAPP + H2O + NAD in the cytosol. (E)-4-hydroxy-3-methylbut-2-en-1-yl diphosphate reductase (EC 1.17.1.2), encoded by tfr:BR63_04245.
- Isopentenyldiphosphate ⇌ DMAPP in the cytosol. Isopentenylpyrophosphate Isomerase (EC 5.3.3.2), encoded by rbi:RB2501_00035.
- Isopentenyldiphosphate + DMAPP → PPi + H+ + Geranyldiphosphate in the cytosol. (2E,6E)-farnesyl diphosphate synthetase (EC 2.5.1.1), encoded by cthd:CDO33_06810.
- Geranyldiphosphate + Isopentenyldiphosphate → PPi + H+ + Farnesyldiphosphate in the cytosol. (2E,6E)-farnesyl diphosphate synthase (EC 2.5.1.10), encoded by cthd:CDO33_06810.
- 4 Isopentenyldiphosphate + Farnesyldiphosphate → all-trans-Heptaprenyl diphosphate + 4 PPi + 4 H+ in the cytosol. Heppp Synthase (EC 2.5.1.30), encoded by euu:ADJ67_07800 or sth:STH903.
- Isopentenyldiphosphate + Farnesyldiphosphate → Geranylgeranyl diphosphate + PPi + H+ in the cytosol. Trans,Trans-Farnesyl-Diphosphate:Isopentenyl-Diphosphate Farnesyltranstransferase (EC 2.5.1.29), encoded by cthd:CDO33_06810.
- NADPH + H+ + 1-Hydroxy-2-methyl-2-butenyl 4-diphosphate → H2O + NADP + Isopentenyldiphosphate in the cytosol. (E)-4-hydroxy-3-methylbut-2-en-1-yl diphosphate reductase (EC 1.17.1.2), encoded by tfr:BR63_04245.
- trans,trans,cis-Geranylgeranyl diphosphate + 7 Isopentenyldiphosphate → Bactoprenyl diphosphate + 7 PPi + 7 H+ in the cytosol. Di-Trans,Poly-Cis-Decaprenyl-Diphosphate:Isopentenyl-Diphosphate (EC 2.5.1.31), encoded by dai:Desaci_3555.
- 4--cytidine5-diphospho-2-C-methyl-D-erythritol + ATP ⇌ 2-phospho-4--cytidine5-diphospho-2-C-methyl-D-erythritol + ADP + H+ in the cytosol. Cdp-Me Kinase (EC 2.7.1.148), encoded by pth:PTH_0096.
- 2-C-methyl-D-erythritol4-phosphate + NADP ⇌ NADPH + H+ + 1-deoxy-D-xylulose5-phosphate in the cytosol. 1-Deoxy-D-xylulose-5-phosphate isomeroreductase (EC 1.1.1.267), encoded by pow:IJ21_21870.
- CMP + 2-C-methyl-D-erythritol2-4-cyclodiphosphate → 2-phospho-4--cytidine5-diphospho-2-C-methyl-D-erythritol in the cytosol. 2-C-methyl-D-erythritol 2,4-cyclodiphosphate synthase (EC 4.6.1.12), encoded by ruk:A4V00_12725.

Genes: euu:ADJ67_07800, sth:STH903, tfr:BR63_04245, crs:FQB35_07530, rbi:RB2501_00035, pth:PTH_0096, pow:IJ21_21870, dai:Desaci_3555, cthd:CDO33_06810, ruk:A4V00_12725